Lipoprotein biosynthesis (N-acyl transfer) in Streptomyces puniciscabiei

Class: Protein modification. Proteins placed by automatic annotation (unreviewed entries).

Member: apolipoprotein N-acyltransferase (EC 2.3.1.269). Genes: lnt (FB563_7835, A0A542SY09), lnt (FB563_5678, A0A542UNE5)
  N-terminal S-1,2-diacyl-sn-glyceryl-L-cysteinyl-[lipoprotein] + a glycerophospholipid = N-acyl-S-1,2-diacyl-sn-glyceryl-L-cysteinyl-[lipoprotein] + a 2-acyl-sn-glycero-3-phospholipid + H(+) [RHEA:48228]
